Clusters of the STRING functional association network
Organism: Populus trichocarpa
Each line gives the genes, then the name.

POPTR_T145200, POPTR_T144700, A0A2K1WMF1, A0A2K1WMH2, A0A2K1WPM9, A0A2K1WYN0, A0A2K1XKN8, A0A2K1XVA1, A0A2K1XZS1, A0A2K1Y4Q7, A0A2K1YFA4, A0A2K1YFL8, A0A2K1YQP5, A0A2K1Z9Z1, A0A2K1ZA49, A0A2K1ZT26, A0A2K1ZT27, A0A2K1ZT52, A0A2K1ZTH7, A0A2K1ZXX3, A0A2K2ANY8, A0A2K2AQB3, A0A2K2BDQ6, A0A2K2BQC3, A0A2K2C6T3, A0A3N7EXB7, A0A3N7F812, A0A3N7FSP7, A0A3N7G3X9, A0A3N7G4K1, B9GK48_POPTR, B9GK62_POPTR, B9H506_POPTR, B9HCG4_POPTR, B9HSG8_POPTR, B9IQ36_POPTR, B9MZV3_POPTR, B9N1C7_POPTR, B9N563_POPTR, U5G8X1_POPTR, U5GVQ6_POPTR, U7DYX5_POPTR -> Mixed, incl. Terpene synthase, metal-binding domain, and PLAC8 family
POPTR_T145200, POPTR_T144700, A0A2K1WMF1, A0A2K1WMH2, A0A2K1WPM9, A0A2K1WYN0, A0A2K1XZS1, A0A2K1YFA4, A0A2K1YFL8, A0A2K1YQP5, A0A2K1Z9Z1, A0A2K1ZA49, A0A2K1ZT26, A0A2K1ZT27, A0A2K1ZTH7, A0A2K1ZXX3, A0A2K2ANY8, A0A2K2AQB3, A0A2K2BDQ6, A0A2K2BQC3, A0A2K2C6T3, A0A3N7F812, A0A3N7G3X9, B9GK48_POPTR, B9GK62_POPTR, B9H506_POPTR, B9HCG4_POPTR, B9HSG8_POPTR, B9IQ36_POPTR, B9MZV3_POPTR, B9N1C7_POPTR, B9N563_POPTR, U5G8X1_POPTR, U5GVQ6_POPTR, U7DYX5_POPTR -> Mostly uncharacterized, incl. PLAC8 family, and Microtubule-binding protein TANGLED1
POPTR_T145200, POPTR_T144700, A0A2K1WMF1, A0A2K1WMH2, A0A2K1WPM9, A0A2K1WYN0, A0A2K1XZS1, A0A2K1YQP5, A0A2K1ZA49, A0A2K1ZT26, A0A2K1ZT27, A0A2K1ZTH7, A0A2K2ANY8, A0A2K2BDQ6, A0A2K2C6T3, A0A3N7G3X9, B9GK48_POPTR, B9H506_POPTR, B9HCG4_POPTR, B9HSG8_POPTR, B9MZV3_POPTR, B9N1C7_POPTR, B9N563_POPTR, U5G8X1_POPTR, U5GVQ6_POPTR, U7DYX5_POPTR -> Mostly uncharacterized, incl. Microtubule-binding protein TANGLED1, and Sesquiterpene synthase activity
POPTR_T144700, A0A2K1WMF1, A0A2K1WMH2, A0A2K1WPM9, A0A2K1WYN0, A0A2K1XZS1, A0A2K1YQP5, A0A2K1ZT26, A0A2K1ZT27, A0A2K1ZTH7, A0A2K2ANY8, A0A2K2BDQ6, A0A2K2C6T3, A0A3N7G3X9, B9GK48_POPTR, B9HSG8_POPTR, B9MZV3_POPTR, B9N1C7_POPTR, B9N563_POPTR, U5GVQ6_POPTR, U7DYX5_POPTR -> Mixed, incl. Microtubule-binding protein TANGLED1, and Sesquiterpene synthase activity
POPTR_T144700, A0A2K1WMH2, A0A2K1XZS1, A0A2K1ZT27, A0A2K1ZTH7, A0A2K2ANY8, A0A2K2BDQ6, A0A2K2C6T3, A0A3N7G3X9, B9GK48_POPTR, B9HSG8_POPTR, B9MZV3_POPTR, B9N1C7_POPTR, U5GVQ6_POPTR -> Mixed, incl. Microtubule-binding protein TANGLED1, and KIN14B-interacting protein At4g14310-like
A0A2K2BDQ6, A0A2K2C6T3, A0A3N7G3X9, B9GK48_POPTR, B9MZV3_POPTR -> Mixed, incl. Microtubule-binding protein TANGLED1, and Regulation of cell activation
A0A2K1XZS1, A0A2K1ZTH7, A0A2K2ANY8, B9HSG8_POPTR, B9N1C7_POPTR -> Mixed, incl. Microtubule-binding protein TANGLED1, and KIN14B-interacting protein At4g14310-like
A0A2K1WMF1, A0A2K1WPM9, A0A2K1WYN0, A0A2K1YQP5, A0A2K1ZT26, B9N563_POPTR, U7DYX5_POPTR -> Mixed, incl. Plant pleckstrin homology-like region, and Uncharacterized protein At5g23160-like
POPTR_T145200, A0A2K1ZA49, B9H506_POPTR, B9HCG4_POPTR, U5G8X1_POPTR -> Mixed, incl. Retromer, cargo-selective complex, and Wax synthase
A0A2K1YFL8, A0A2K1Z9Z1, A0A3N7F812, B9GK62_POPTR, B9IQ36_POPTR -> Mixed, incl. Uncharacterized protein At5g65660-like, and Androgen biosynthesis
A0A2K1XKN8, A0A2K1XVA1, A0A2K1Y4Q7, A0A2K1ZT52, A0A3N7G4K1 -> Mixed, incl. CCDC84-like, and Mediator of RNA polymerase II transcription subunit 33A/B
POPTR_T134500, A0A2K1X238, A0A2K1Z6E1, A0A2K2AVT0, A0A2K2AXZ7, A0A3N7EWT8, POPTR_T102501, A0A3N7FLW6, A9P9S5_POPTR, A9PCU6_POPTR, B9GJV2_POPTR, B9GLZ5_POPTR, B9H156_POPTR, B9HJ48_POPTR, B9HRC2_POPTR, B9I622_POPTR, B9I8T7_POPTR, B9IK38_POPTR, B9MU32_POPTR, B9N2X9_POPTR, B9N967_POPTR, U5FP62_POPTR, U5GGP3_POPTR, U5GWX8_POPTR -> Mostly uncharacterized, incl. Calcium ion import, and Regulation of asymmetric cell division
POPTR_T134500, A0A2K1X238, A0A2K2AVT0, A0A2K2AXZ7, A0A3N7EWT8, POPTR_T102501, A0A3N7FLW6, A9P9S5_POPTR, A9PCU6_POPTR, B9GLZ5_POPTR, B9H156_POPTR, B9HJ48_POPTR, B9HRC2_POPTR, B9I622_POPTR, B9MU32_POPTR, B9N2X9_POPTR, B9N967_POPTR, U5FP62_POPTR, U5GGP3_POPTR -> Mostly uncharacterized, incl. Regulation of asymmetric cell division, and Calcium ion import
POPTR_T134500, A0A2K2AXZ7, A0A3N7EWT8, B9GLZ5_POPTR, B9HJ48_POPTR, B9I622_POPTR, B9MU32_POPTR, B9N967_POPTR, U5FP62_POPTR, U5GGP3_POPTR -> Mixed, incl. Calcium ion import, and Armadillo/beta-catenin-like repeat
POPTR_T134500, A0A3N7EWT8, B9I622_POPTR, B9MU32_POPTR, U5FP62_POPTR -> Mixed, incl. Calcium ion import, and Armadillo/beta-catenin-like repeat
A0A2K1XP79, A0A2K2BIY4, A0A3N7FP47, B9H6L1_POPTR, U7E215_POPTR -> Regulation of steroid hormone biosynthetic process, and S-glycoside metabolic process
A0A2K2AVT0, A9P9S5_POPTR, A9PCU6_POPTR, B9H156_POPTR, B9HRC2_POPTR -> Mixed, incl. Mannan metabolic process, and Magnesium transporter NIPA
A0A2K1Z6E1, B9GJV2_POPTR, B9I8T7_POPTR, B9IK38_POPTR, U5GWX8_POPTR -> Mixed, incl. Calcium ion import, and Phosphoglycerate dehydrogenase activity
A0A2K1WQK0, A0A2K1X5N3, A0A2K1XGW3, A0A2K1XIM7, A0A2K1XN80, A0A2K1XPS6, A0A2K1XQ49, A0A2K1XSK7, A0A2K1Y5N1, A0A2K1YBX1, A0A2K1YDK4, A0A2K1YNT4, A0A2K1YTH6, A0A2K1YZD9, A0A2K1Z1V5, A0A2K1Z1Y5, A0A2K1Z2X4, A0A2K1Z3L2, A0A2K1ZE60, A0A2K1ZFC6, A0A2K1ZKM6, A0A2K1ZTV0, A0A2K1ZV51, A0A2K1ZYT1, A0A2K2AMD3, A0A2K2BI72, A0A2K2BKA7, A0A2K2BMH4, A0A2K2BR70, A0A2K2C040, A0A2K2C448, A0A2K2C6C0, A0A3N7ENT8, A0A3N7F770, POPTR_T045350, A0A3N7FJB1, POPTR_T179200, A0A3N7FP10, A0A3N7FZI8, A0A3N7FZK3, A0A3N7GJV0, A9PCC5_POPTR, A9PGU9_POPTR, B9GEQ9_POPTR, CSPLN_POPTR, B9GMN3_POPTR, B9GNK6_POPTR, B9GNX6_POPTR, CSPLO_POPTR, B9H2Q2_POPTR, B9HD04_POPTR, B9HP14_POPTR, B9I8I5_POPTR, B9IDR5_POPTR, B9ILE6_POPTR, B9MZD8_POPTR, U5FQC7_POPTR, U5FVU7_POPTR, U5G6Q1_POPTR, POPTR_T154800 -> Mostly uncharacterized, incl. Protein of unknown function DUF1262, and Protein LAZY1
A0A2K1WQK0, A0A2K1XGW3, A0A2K1XIM7, A0A2K1XN80, A0A2K1XPS6, A0A2K1XQ49, A0A2K1XSK7, A0A2K1Y5N1, A0A2K1YBX1, A0A2K1YDK4, A0A2K1YNT4, A0A2K1YTH6, A0A2K1YZD9, A0A2K1Z1V5, A0A2K1Z1Y5, A0A2K1Z2X4, A0A2K1Z3L2, A0A2K1ZE60, A0A2K1ZFC6, A0A2K1ZKM6, A0A2K1ZTV0, A0A2K1ZV51, A0A2K1ZYT1, A0A2K2AMD3, A0A2K2BKA7, A0A2K2BMH4, A0A2K2BR70, A0A2K2C040, A0A2K2C448, A0A2K2C6C0, A0A3N7ENT8, A0A3N7F770, POPTR_T045350, A0A3N7FJB1, POPTR_T179200, A0A3N7FP10, A0A3N7FZI8, A0A3N7FZK3, A0A3N7GJV0, A9PCC5_POPTR, A9PGU9_POPTR, B9GEQ9_POPTR, CSPLN_POPTR, B9GMN3_POPTR, B9GNX6_POPTR, CSPLO_POPTR, B9HP14_POPTR, B9I8I5_POPTR, B9IDR5_POPTR, B9ILE6_POPTR, B9MZD8_POPTR, U5FQC7_POPTR, U5G6Q1_POPTR, POPTR_T154800 -> Mostly uncharacterized, incl. Protein of unknown function DUF1262, and Protein LAZY1
A0A2K1WQK0, A0A2K1XGW3, A0A2K1XIM7, A0A2K1XPS6, A0A2K1XQ49, A0A2K1Y5N1, A0A2K1YBX1, A0A2K1YTH6, A0A2K1YZD9, A0A2K1Z1V5, A0A2K1Z1Y5, A0A2K1Z2X4, A0A2K1Z3L2, A0A2K1ZE60, A0A2K1ZFC6, A0A2K1ZTV0, A0A2K1ZV51, A0A2K1ZYT1, A0A2K2BKA7, A0A2K2BMH4, A0A2K2BR70, A0A2K2C040, A0A2K2C448, A0A3N7ENT8, A0A3N7F770, POPTR_T045350, POPTR_T179200, A0A3N7FP10, A0A3N7FZI8, A0A3N7FZK3, A9PCC5_POPTR, A9PGU9_POPTR, B9GEQ9_POPTR, CSPLN_POPTR, B9GMN3_POPTR, B9GNX6_POPTR, CSPLO_POPTR, B9HP14_POPTR, B9I8I5_POPTR, B9IDR5_POPTR, B9ILE6_POPTR, B9MZD8_POPTR, U5G6Q1_POPTR, POPTR_T154800 -> Mostly uncharacterized, incl. Protein of unknown function DUF1262, and Protein LAZY1
A0A2K1XGW3, A0A2K1XIM7, A0A2K1XPS6, A0A2K1YTH6, A0A2K1Z1V5, A0A2K1Z1Y5, A0A2K1Z3L2, A0A2K1ZE60, A0A2K2BKA7, A0A2K2C040, A0A2K2C448, A0A3N7F770, POPTR_T179200, A0A3N7FP10, A0A3N7FZI8, A0A3N7FZK3, A9PGU9_POPTR, B9GEQ9_POPTR, B9GMN3_POPTR, B9GNX6_POPTR, CSPLO_POPTR, B9I8I5_POPTR, B9IDR5_POPTR, B9MZD8_POPTR -> Mixed, incl. Protein LAZY1, and Fusaric acid resistance protein-like
A0A2K1XGW3, A0A2K1XIM7, A0A2K1XPS6, A0A2K1YTH6, A0A2K1Z1V5, A0A2K1Z1Y5, A0A2K1Z3L2, A0A2K1ZE60, A0A2K2BKA7, A0A2K2C040, A0A2K2C448, A0A3N7F770, A0A3N7FP10, A0A3N7FZI8, A0A3N7FZK3, B9GMN3_POPTR, B9GNX6_POPTR, CSPLO_POPTR, B9IDR5_POPTR -> Mixed, incl. Protein LAZY1, and Protein TILLER ANGLE CONTROL 1
A0A2K1XGW3, A0A2K1XIM7, A0A2K1XPS6, A0A2K1YTH6, A0A2K1Z1V5, A0A2K1Z3L2, A0A2K2BKA7, A0A2K2C448, A0A3N7FP10, A0A3N7FZI8, A0A3N7FZK3, B9IDR5_POPTR -> Mixed, incl. Protein LAZY1, and Protein TILLER ANGLE CONTROL 1
A0A2K1XGW3, A0A2K1XPS6, A0A2K1YTH6, A0A2K1Z1V5, A0A2K1Z3L2, A0A3N7FP10, B9IDR5_POPTR -> Mixed, incl. Protein LAZY1, and Protein of unknown function DUF1262
A0A2K1ZE60, A0A2K2C040, A0A3N7F770, B9GMN3_POPTR, B9GNX6_POPTR -> Mixed, incl. Protein LAZY1, and U1-like zinc finger
POPTR_T179200, A9PGU9_POPTR, B9GEQ9_POPTR, B9I8I5_POPTR, B9MZD8_POPTR -> Mixed, incl. Fusaric acid resistance protein-like, and Protein BPS1, chloroplastic
A0A2K1WQK0, A0A2K1XQ49, A0A2K1Y5N1, A0A2K1YZD9, A0A2K1Z2X4, A0A2K1ZFC6, A0A2K1ZYT1, A0A2K2BMH4, A0A2K2BR70, A0A3N7ENT8, POPTR_T045350, A9PCC5_POPTR, B9HP14_POPTR, B9ILE6_POPTR -> Mixed, incl. Protein of unknown function DUF1262, and Non-specific lipid-transfer protein-like
A0A2K1YZD9, A0A2K1ZFC6, A0A2K2BMH4, A0A3N7ENT8, POPTR_T045350, B9HP14_POPTR, B9ILE6_POPTR -> Mixed, incl. Protein of unknown function DUF1262, and Ribonuclease H2 complex
A0A2K1XN80, A0A2K1XSK7, A0A2K1YNT4, A0A2K1ZKM6, A0A3N7GJV0 -> MatE, and Gnk2-homologous domain
A0A2K1X5N3, B9GNK6_POPTR, B9H2Q2_POPTR, B9HD04_POPTR, U5FVU7_POPTR -> Mixed, incl. Protein LONGIFOLIA 1/2, and CSC1/OSCA1-like, N-terminal transmembrane domain
A0A2K1X085, A0A2K1XI58, A0A2K1XMD8, A0A2K1YCX7, A0A2K1YDI6, A0A2K2A654, A0A2K2C0S2, A0A3N7EIB7, A0A3N7ETK7, A0A3N7FRL7, A0A3N7FZY3, A0A3N7G709, A0A3N7G747, B9GKG5_POPTR, B9GRC9_POPTR, B9I539_POPTR, B9I667_POPTR, B9IDA8_POPTR, B9INN4_POPTR, B9MW47_POPTR, B9MWV2_POPTR, B9N2A9_POPTR -> Mixed, incl. Epidermal patterning factor proteins, and Regulation of stomatal complex development
A0A2K1XI58, A0A2K1XMD8, A0A2K1YCX7, A0A2K1YDI6, A0A2K2A654, A0A2K2C0S2, A0A3N7FRL7, A0A3N7FZY3, A0A3N7G709, A0A3N7G747, B9GKG5_POPTR, B9GRC9_POPTR, B9I539_POPTR, B9I667_POPTR, B9IDA8_POPTR, B9MW47_POPTR, B9N2A9_POPTR -> Mixed, incl. Regulation of stomatal complex development, and Inflorescence development
A0A2K1XMD8, A0A2K1YCX7, A0A2K2A654, B9MW47_POPTR, B9N2A9_POPTR -> Epidermal patterning factor proteins, and Leucine rich repeat 4
A0A2K1XI58, A0A2K2C0S2, A0A3N7FRL7, A0A3N7FZY3, A0A3N7G747, B9I539_POPTR, B9I667_POPTR -> Regulation of stomatal complex development, and Protein BREAKING OF ASYMMETRY IN THE STOMATAL LINEAGE
A0A2K1X085, A0A3N7EIB7, A0A3N7ETK7, B9INN4_POPTR, B9MWV2_POPTR -> Epidermal patterning factor proteins
A0A2K1WN85, A0A2K1WPC5, A0A2K1XKB2, A0A2K1XN92, A0A2K1Y119, A0A2K1Y2R4, A0A2K1YB94, A0A2K1YB99, A0A2K1YSS2, A0A2K1YUU8, A0A2K1YXM7, A0A2K1Z628, A0A2K1ZSN5, A0A2K2ASE6, A0A2K2B573, A0A2K2BCA3, A0A3N7ETB0, A0A3N7FHS5, A0A3N7G4Z7, A0A3N7GYB5, POPTR_T140500, B9GVR2_POPTR, B9H9L7_POPTR, B9HHP0_POPTR, B9HID6_POPTR, B9HJ62_POPTR, B9HM10_POPTR, B9HSP5_POPTR, B9I3G2_POPTR, B9IF53_POPTR, B9IIJ0_POPTR, B9MTF7_POPTR -> Elongator holoenzyme complex, and Peptidyl-diphthamide metabolic process
POPTR_T108200, A0A2K1WSU8, A0A2K1WUA7, A0A2K1X7Z8, A0A2K1XLC0, A0A2K1XN64, A0A2K1XZB2, A0A2K1Y1F4, A0A2K1Y3A9, A0A2K1Y5T9, A0A2K1Y679, A0A2K1YC23, A0A2K1YME7, A0A2K1Z0S5, A0A2K1ZER5, A0A2K1ZSY9, A0A2K2A7L8, A0A2K2ALY8, A0A2K2AP11, A0A2K2AQK1, A0A2K2B7Y2, A0A2K2B9I5, A0A2K2BJH2, A0A2K2BNL6, A0A2K2BS15, A0A2K2BZF5, A0A2K2C1P9, A0A2K2C778, A0A3N7ERR5, A0A3N7EVE1, A0A3N7EZQ5, A0A3N7F2Q9, POPTR_T112732, A0A3N7FW25, A0A3N7G2B0, A0A3N7G2M9, A0A3N7G6Z8, A0A3N7GCR2, A0A3N7HN06, A9PAE7_POPTR, B9GEV6_POPTR, B9GF61_POPTR, B9GLW7_POPTR, B9GQZ0_POPTR, B9H426_POPTR, B9H6G4_POPTR, B9HDP3_POPTR, B9I079_POPTR, B9IIH2_POPTR, B9IPS1_POPTR, B9N3J0_POPTR, B9N5W9_POPTR, POPTR_T162500, U5FGM0_POPTR, U5FW08_POPTR, U5FX76_POPTR, U5GST8_POPTR, U5GTM1_POPTR, U5GXH3_POPTR, U7DTX9_POPTR -> Mixed, incl. Wound-induced protein, and NFD6/NOXY2-like
POPTR_T108200, A0A2K1WSU8, A0A2K1X7Z8, A0A2K1XLC0, A0A2K1XN64, A0A2K1XZB2, A0A2K1Y1F4, A0A2K1Y3A9, A0A2K1Y5T9, A0A2K1Y679, A0A2K1YC23, A0A2K1YME7, A0A2K1ZER5, A0A2K1ZSY9, A0A2K2A7L8, A0A2K2ALY8, A0A2K2AP11, A0A2K2B7Y2, A0A2K2BJH2, A0A2K2BNL6, A0A2K2BS15, A0A2K2BZF5, A0A2K2C1P9, A0A2K2C778, A0A3N7ERR5, A0A3N7EVE1, A0A3N7F2Q9, POPTR_T112732, A0A3N7FW25, A0A3N7G2M9, A0A3N7G6Z8, A0A3N7HN06, A9PAE7_POPTR, B9GEV6_POPTR, B9GF61_POPTR, B9GLW7_POPTR, B9H426_POPTR, B9H6G4_POPTR, B9HDP3_POPTR, B9I079_POPTR, B9IIH2_POPTR, B9IPS1_POPTR, B9N3J0_POPTR, B9N5W9_POPTR, POPTR_T162500, U5FGM0_POPTR, U5FW08_POPTR, U5FX76_POPTR, U5GST8_POPTR, U5GTM1_POPTR, U5GXH3_POPTR, U7DTX9_POPTR -> Mixed, incl. Wound-induced protein, and NFD6/NOXY2-like
POPTR_T108200, A0A2K1WSU8, A0A2K1X7Z8, A0A2K1XLC0, A0A2K1XN64, A0A2K1XZB2, A0A2K1Y1F4, A0A2K1Y3A9, A0A2K1Y5T9, A0A2K1Y679, A0A2K1YC23, A0A2K1YME7, A0A2K1ZER5, A0A2K2A7L8, A0A2K2ALY8, A0A2K2AP11, A0A2K2B7Y2, A0A2K2BJH2, A0A2K2BNL6, A0A2K2BS15, A0A2K2BZF5, A0A2K2C1P9, A0A2K2C778, A0A3N7ERR5, A0A3N7EVE1, A0A3N7F2Q9, POPTR_T112732, A0A3N7FW25, A0A3N7G2M9, A0A3N7G6Z8, A0A3N7HN06, A9PAE7_POPTR, B9GF61_POPTR, B9H426_POPTR, B9H6G4_POPTR, B9IIH2_POPTR, B9IPS1_POPTR, B9N3J0_POPTR, B9N5W9_POPTR, POPTR_T162500, U5FGM0_POPTR, U5FW08_POPTR, U5FX76_POPTR, U5GST8_POPTR, U5GTM1_POPTR, U5GXH3_POPTR, U7DTX9_POPTR -> Mixed, incl. Wound-induced protein, and NFD6/NOXY2-like
